AGORA2 Bifidobacterium adolescentis ERR2230153: Lysine metabolism
Organism: Bifidobacterium adolescentis ERR2230153
8 reactions and 5 genes.

1. dihydrodipicolinate synthase (DHDPS), EC 4.3.3.7
   L-Aspartate 4-semialdehyde + Pyruvate => 2,3-Dihydrodipicolinate + 2 H2O + H+  (cytosol)

2. dihydrodipicolinate reductase (NADPH) (DHDPRy), EC 1.3.1.26
   2,3-Dihydrodipicolinate + H+ + NADPH => NADP+ + 2,3,4,5-Tetrahydrodipicolinate  (cytosol)

3. tetrahydrodipicolinate succinylase (THDPS), EC 2.3.1.117
   H2O + Succinyl-CoA + 2,3,4,5-Tetrahydrodipicolinate => CoA + N-Succinyl-2-L-amino-6-oxoheptanedioate  (cytosol)
   Genes: ERR2230153.contigs.RAST.CDS.1224

4. succinyldiaminopimelate transaminase (SDPTA), EC 2.6.1.17
   2-Oxoglutarate + N-Succinyl-LL-2,6-diaminoheptanedioate <=> L-glutamate + N-Succinyl-2-L-amino-6-oxoheptanedioate  (cytosol)
   Genes: ERR2230153.contigs.RAST.CDS.1747

5. L-2-Amino-6-oxopimelate conversion to 2,3,4,5-Tetrahydrodipicolinate (spontaneous) (L2A6ODs)
   L-2-Amino-6-oxopimelate => H2O + H+ + 2,3,4,5-Tetrahydrodipicolinate  (cytosol)

6. succinyl-diaminopimelate desuccinylase (SDPDS), EC 3.5.1.18
   H2O + N-Succinyl-LL-2,6-diaminoheptanedioate => LL-2,6-Diaminoheptanedioate + Succinate  (cytosol)
   Genes: ERR2230153.contigs.RAST.CDS.1002

7. diaminopimelate epimerase (DAPE), EC 5.1.1.7
   LL-2,6-Diaminoheptanedioate <=> meso-2,6-Diaminoheptanedioate  (cytosol)
   Genes: ERR2230153.contigs.RAST.CDS.730

8. diaminopimelate decarboxylase (DAPDC), EC 4.1.1.20
   meso-2,6-Diaminoheptanedioate + H+ => CO2 + L-lysine  (cytosol)
   Genes: ERR2230153.contigs.RAST.CDS.355